L-histidine degradation into L-glutamate in Daphnia magna

Class: Amino-acid degradation. Proteins placed by automatic annotation (unreviewed entries).

Sub-pathway: N-formimidoyl-L-glutamate from L-histidine
Step 1 of 3: histidine ammonia-lyase (EC 4.3.1.3). Genes: APZ42_012844 (A0A0P5Z941)
  L-histidine = trans-urocanate + NH4(+) [RHEA:21232]
Step 2 of 3: urocanate hydratase (EC 4.2.1.49). Genes: APZ42_013597 (A0A162QMI6)
  4-imidazolone-5-propanoate = trans-urocanate + H2O [RHEA:13101]
Step 3 of 3: imidazolonepropionase (EC 3.5.2.7). Genes: APZ42_024493 (A0A164TXG6)
  4-imidazolone-5-propanoate + H2O = N-formimidoyl-L-glutamate [RHEA:23660]
